Organism: Mus musculus (translated from human by orthology)

Regulation collected from pathway and interaction resources:
- Ccnd1 (G1/S-specific cyclin-D1) activates [this gene product] [ACSN, Wang; PMID 10385618, 10498883, 12006580, 9736735]
- Ccnd2 (G1/S-specific cyclin-D2) activates [this gene product] [ACSN, Wang; PMID 10385618, 10498883, 12006580, 9736735]
- Ccnd3 (G1/S-specific cyclin-D3) activates [this gene product] [ACSN, Wang; PMID 10385618, 10498883, 12006580, 9736735]
- Cdk4 (Cyclin-dependent kinase 4) activates [this gene product] [ACSN, Wang; PMID 10385618, 10498883, 12006580, 9736735]
- Cdk6 (Cyclin-dependent kinase 6) activates [this gene product] [ACSN, Wang; PMID 10385618, 10498883, 12006580, 9736735]
- Sirt1 (NAD-dependent protein deacetylase sirtuin-1) activates [this gene product] [BioGRID, SPIKE; PMID 18004385, 19218236]
- Ccar2 (Cell cycle and apoptosis regulator protein 2) inhibits [this gene product] [SIGNOR; PMID 26158765]
- Cdk2 (Cyclin-dependent kinase 2) acts on [this gene product] [PhosphoSite, REACH, RLIMS-P, Sparser, iPTMnet; PMID 24728993]
- Mdm2 (E3 ubiquitin-protein ligase Mdm2) inhibits [this gene product] [SIGNOR; PMID 23376847]
- Paf1 (RNA polymerase II-associated factor 1 homolog) activates [this gene product] [SPIKE; PMID 19906718]
- Ar (Androgen receptor) regulates transcription of [this gene product] [HTRIdb; PMID 20610535]
- Foxp3 (Forkhead box protein P3) regulates transcription of [this gene product] [HTRIdb; PMID 20554955]
- Transcription factors without a cited paper, each regulates transcription of [this gene product]: E2f4 [ARACNe-GTEx, PAZAR, ReMap, RegNetwork, TRED, DoRothEA confidence A]
- Phosphorylation at Ser391 by Cdk2 [PhosphoSite, REACH, RLIMS-P, Sparser; PMID 24728993]
- Binding partners, no direction known: Bcl11b [HPRD, SPIKE; PMID 17245431]; Cbx1 [HINT, HPRD, HuRI, IntAct; PMID 33961781, 10202156, 11242053, 32296183]; Cbx3 [HINT, HuRI, IntAct; PMID 33961781, 32296183]; Cbx4 [HINT, Lit-BM-17; PMID 12101246, 22078878]; Cbx5 [HINT, HPRD, HuRI, IntAct, Lit-BM-17, SPIKE; PMID 12565857, 12711603, 20562864, 25931448, 33961781, 16189514, 32296183, 32814053, 27705803]; Hdac1 [HINT, HPRD, SPIKE; PMID 11788710, 12711603, 10873456, 17145710]; Hdac2 [HINT, HPRD, SPIKE; PMID 11788710, 12711603, 17145710]; Hook2 [HuRI, IntAct; PMID 21516116, 25416956]; Lzts2 [HuRI, IntAct; PMID 25416956, 32296183]; Mbd1 [HPRD, SPIKE; PMID 12711603, 16713569]; Rb1 [HPRD, SPIKE; PMID 11484059, 11533237, 16189514]; Rbbp4 [HPRD, SPIKE; PMID 11788710, 16189514]; Rrp8 [HPRD, SPIKE; PMID 18485871]

Target: Suv39h1
Identifier: O54864
Protein name: Histone-lysine N-methyltransferase SUV39H1